L-proline biosynthesis in Neolewinella aquimaris

Class: Amino-acid biosynthesis. Proteins placed by automatic annotation (unreviewed entries).

Sub-pathway: L-glutamate 5-semialdehyde from L-glutamate
Step 1 of 2: glutamate 5-kinase (EC 2.7.2.11). Genes: proB (GGR28_002962, A0A840EEF1)
  L-glutamate + ATP = L-glutamyl 5-phosphate + ADP [RHEA:14877]
Step 2 of 2: glutamate-5-semialdehyde dehydrogenase (EC 1.2.1.41). Genes: proA (GGR28_001558, A0A840E155)
  L-glutamate 5-semialdehyde + phosphate + NADP(+) = L-glutamyl 5-phosphate + NADPH + H(+) [RHEA:19541]

Sub-pathway: L-proline from L-glutamate 5-semialdehyde
Step 1 of 1: pyrroline-5-carboxylate reductase (EC 1.5.1.2). Genes: proC (GGR28_000035, A0A840DW86)
  L-proline + NADP(+) = (S)-1-pyrroline-5-carboxylate + NADPH + 2 H(+) [RHEA:14109]
  L-proline + NAD(+) = (S)-1-pyrroline-5-carboxylate + NADH + 2 H(+) [RHEA:14105]

Not placed at a step:
Other members. Genes: GGR28_001103 (A0A840E003)
